MapMan bin: Carbohydrate metabolism > nucleotide sugar biosynthesis > UDP-D-glucose 4-epimerase
Species: Chlamydomonas reinhardtii
Database: MapMan bin assignment (PLAZA 5.0)
Identifier: 3.13.8
Parent bin: Carbohydrate metabolism > nucleotide sugar biosynthesis

Genes assigned to this bin (1):
- CHLRE_04g214502v5 (uncharacterized protein)
